ubiquinol-10 biosynthesis (eukaryotic)

Organism: Zea mays CML52
Source: MaizeGDB_E2P2_CML52 E2P2 pathway table (computationally predicted pathway/genome database)

Reactions in order:
1. (2E,6E)-farnesyl diphosphate + 7 3-methylbut-3-en-1-yl diphosphate => all-trans-decaprenyl diphosphate + 7 diphosphate (EC 2.5.1.91; RXN-9106)
   no enzyme is linked to this step in the database
2. all-trans-decaprenyl diphosphate + 4-hydroxybenzoate => 3-decaprenyl-4-hydroxybenzoate + diphosphate (EC 2.5.1.39; RXN-9230)
   enzyme: 4-hydroxybenzoate polyprenyltransferase, encoded by Zm00019ab180500
3. 3-decaprenyl-4-hydroxybenzoate + dioxygen + NADPH + H+ => 3,4-dihydroxy-5-all-trans-decaprenylbenzoate + H2O + NADP+ (EC 1.14.13; RXN-9279)
   no enzyme is linked to this step in the database
4. S-adenosyl-L-methionine + 3,4-dihydroxy-5-all-trans-decaprenylbenzoate => H+ + 3-methoxy-4-hydroxy-5-all-trans-decaprenylbenzoate + S-adenosyl-L-homocysteine (EC 2.1.1.114; RXN-9282)
   enzyme: polyprenyldihydroxybenzoate methyltransferase, encoded by Zm00019ab335390, Zm00019ab335420, Zm00019ab335430, Zm00019ab335450, Zm00019ab335470, Zm00019ab335480, Zm00019ab335610, Zm00019ab364300
5. H+ + 3-methoxy-4-hydroxy-5-all-trans-decaprenylbenzoate => 6-(all-trans-decaprenyl)-2-methoxy-phenol + CO2 (EC 4.1.1; RXN-9285)
   no enzyme is linked to this step in the database
6. 6-(all-trans-decaprenyl)-2-methoxy-phenol + dioxygen + NADPH + H+ => all trans-decaprenyl-2-methoxy-6-1,4-benzoquinol + H2O + NADP+ (EC 1.14.13; RXN-9234)
   no enzyme is linked to this step in the database
7. S-adenosyl-L-methionine + all trans-decaprenyl-2-methoxy-6-1,4-benzoquinol => H+ + 6-methoxy-3-methyl-2-all-trans-decaprenyl-1,4-benzoquinol + S-adenosyl-L-homocysteine (EC 2.1.1.201; RXN-9235)
   enzyme: 2-methoxy-6-polyprenyl-1,4-benzoquinol methylase, encoded by Zm00019ab217360, Zm00019ab239880, Zm00019ab349580, Zm00019ab384500, Zm00019ab439510
8. 6-methoxy-3-methyl-2-all-trans-decaprenyl-1,4-benzoquinol + dioxygen + a reduced two electron carrier => 3-demethylubiquinol-10 + H2O + an oxidized electron carrier (EC 1.14.99.60; RXN-9236)
   no enzyme is linked to this step in the database
9. S-adenosyl-L-methionine + 3-demethylubiquinol-10 => H+ + ubiquinol-10 + S-adenosyl-L-homocysteine (EC 2.1.1.64; RXN-9237)
   enzyme: 3-demethylubiquinol 3-O-methyltransferase, encoded by Zm00019ab335390, Zm00019ab335420, Zm00019ab335430, Zm00019ab335450, Zm00019ab335470, Zm00019ab335480, Zm00019ab335610, Zm00019ab364300

Genes (14): Zm00019ab180500, Zm00019ab335390, Zm00019ab335420, Zm00019ab335430, Zm00019ab335450, Zm00019ab335470, Zm00019ab335480, Zm00019ab335610, Zm00019ab364300, Zm00019ab217360, Zm00019ab239880, Zm00019ab349580, Zm00019ab384500, Zm00019ab439510

Identifier: PWY-5872
Synonyms: Q10 biosynthesis; ubiquinone-10 biosynthesis (eukaryotic)
Pathway class: Ubiquinol Biosynthesis
Evidence in the reference record: computational

Summary (from the reference record of this pathway):
Summary from MetaCyc: General Background Ubiquinone (also known as coenzyme Q) is an isoprenoid quinone that functions as an electron carrier in membranes. In eukaryotes ubiquinone is found mostly within the inner mitochondrial membrane, where it functions in respiratory electron transport, transferring two electrons from either complex I (NADH dehydrogenase) or complex II (succinate-ubiquinone reductase) to complex III (bc1 complex). The quinone nucleus of ubiquinone is derived directly from 4-hydroxybenzoate, while the isoprenoid subunits of the polyisoprenoid tail are synthesized via the methylerythritol phosphate pathway I, which feeds isoprene units into the Polyprenyl Biosynthesis pathways. The number of isoprenoid subunits in the ubiquinone side chain vary in different species. For example, Saccharomyces cerevisiae has 6 such subunits, Escherichia coli K12 has 8, rat and mouse have 9, and Homo sapiens has 10. The ubiquinones are often named according to the number of carbons in the side chain (e.g. ubi-30) or the number of isoprenoid subunits (e.g. Q-10). Following addition of the polyprenyl tail, the product (4-hydroxy-3-polyprenylbenzoate), is processed in three steps, namely decarboxylation, oxidation, and methylation. The prokaryotic and eukaryotic pathways differ in the order of these steps: in eukaryotes the compound is oxidized and methylated prior to decarboxylation; in prokaryotes the compound is first decarboxylated, followed by oxidation and methylation. The ubiquinone biosynthesis pathway has been elucidated primarily by the use of mutant strains that accumulate pathway intermediates; some of the enzymes in this pathway have not been biochemically characterized. About This Pathway ubiquinone-10 (Q-10) is the main quinone in many eukaryotic organisms, including humans. Lower eukaryotes that were reported to contain Q-10 include the mold Neurospora crassa [PMID 13673033], the fission yeast Schizosaccharomyces pombe [PMID 9133618, 14519123], many species of smut fungi from the genus Ustilago and related species, such as Graphiola phoenicis and Tilletia caries, and fungi belonging to the orders Onygenales and Eurotiales [PMID 10768477]. Higher eukaryotes that are known to synthesize Q-10 include green plants, such as Spinacia oleracea (spinach), Medicago sativa (alfalfa), Solanum tuberosum (potato) and Zea mays (corn) [PMID 13673033], insects, such as the Lepitopteran Sphinx ligustri, the hawk-moth Agrius cingulata and the Cleopteran Coccinella [PMID 13713121], amphibians (such as the bull frog Rana catesbeiana) [PMID 13673033], birds (such as the chicken Gallus gallus) [PMID 13673033], and mammals, including Bos taurus (cow), Ovis aries (sheep), Sus scrofa (pig) and humans [PMID 13673033]. For the biosynthesis of Q-10 in prokaryotes, see ubiquinol-10 biosynthesis (prokaryotic).
